Organism: Hordeum vulgare
Source: MapMan bin assignment (PLAZA 5.0)

Genes assigned to this bin (1):
- Horvu_MOREX_7H01G541100

MapMan bin: DNA damage response > homologous recombination repair (HR) > BRCC DNA-damage response complex > component BRCC45
Identifier: 14.3.2.3
Parent bin: DNA damage response > homologous recombination repair (HR) > BRCC DNA-damage response complex
